# Protein biosynthesis > organelle machinery > mitochondrial ribosome > large ribosomal subunit proteome > component mtRPL4

Organism: Schrenkiella parvula
Source: MapMan bin assignment (PLAZA 5.0)

Genes assigned to this bin (1):
- Sp3g33370

Identifier: 17.7.1.1.5
Parent bin: Protein biosynthesis > organelle machinery > mitochondrial ribosome > large ribosomal subunit proteome
